Organism: Haloarcula rubripromontorii. Proteins placed by automatic annotation (unreviewed entries).

Sub-pathway: (S)-malate from fumarate
Step 1 of 1: fumarate hydratase (EC 4.2.1.2). Genes: aspA (AMS69_00350, A0A0M9AL93)
  (S)-malate = fumarate + H2O [RHEA:12460]

Sub-pathway: isocitrate from oxaloacetate
Step 1 of 2: citrate synthase (unknown stereospecificity) (EC 2.3.3.16); citrate (Si)-synthase (EC 2.3.3.1). Genes: AMS69_03280 (A0A0N0BQ47)
  oxaloacetate + acetyl-CoA + H2O = citrate + CoA + H(+) [RHEA:16845]

Sub-pathway: succinate from succinyl-CoA (ligase route)
Step 1 of 1: succinate--CoA ligase (ADP-forming) (EC 6.2.1.5); succinate--CoA ligase (GDP-forming) (EC 6.2.1.4). Genes: sucC (AMS69_18280, A0A0M9AGL6), sucD (AMS69_18285, A0A0N0BMU6)
  succinate + ATP + CoA = succinyl-CoA + ADP + phosphate [RHEA:17661]
  GTP + succinate + CoA = succinyl-CoA + GDP + phosphate [RHEA:22120]

Pathway: tricarboxylic acid cycle (carbohydrate metabolism) in Haloarcula rubripromontorii.
